Organism: Komagataeibacter melaceti. Proteins placed by automatic annotation (unreviewed entries).

Sub-pathway: XMP from IMP
Step 1 of 1: IMP dehydrogenase (EC 1.1.1.205). Genes: guaB (DY926_06170, A0A371Z1S6)
  IMP + NAD(+) + H2O = XMP + NADH + H(+) [RHEA:11708]

Pathway: XMP biosynthesis via de novo pathway (purine metabolism) in Komagataeibacter melaceti.
